# Benzoate degradation - Glycocaulis alkaliphilus
KEGG pathway gak00362
Organism: Glycocaulis alkaliphilus (Prokaryotes > Bacteria > Alphaproteobacteria > Glycocaulis)
The steps and any description are KEGG's general ones. This genome's genes are matched to them by orthology.
Only part of this genome's gene assignments is listed here.
Class: Metabolism > Xenobiotics biodegradation and metabolism

[Reactions]
- Cyclohexane-1-carboxylate => trans-4-Hydroxycyclohexanecarboxylate. Cyclohexane-1-carboxylate + 2 Reduced ferredoxin + Oxygen + 2 H+ <=> trans-4-Hydroxycyclohexanecarboxylate + 2 Oxidized ferredoxin + H2O (R13327, EC 1.14.15.40). Catalysed by 3-phenylpropionate/trans-cinnamate dioxygenase ferredoxin reductase component: X907_2626; ferredoxin, 2Fe-2S: X907_2627.
- 2-Hydroxy-2,4-pentadienoate => 4-Hydroxy-2-oxopentanoate. 2-Hydroxy-2,4-pentadienoate + H2O <=> 4-Hydroxy-2-oxopentanoate (R02601, EC 4.2.1.80). Catalysed by 2-keto-4-pentenoate hydratase: X907_1582.
- 2-Hydroxymuconate semialdehyde => 2-Hydroxymuconate. 2-Hydroxymuconate semialdehyde + NAD+ + H2O <=> 2-Hydroxymuconate + NADH + H+ (R02762, EC 1.2.1.85). Catalysed by aminomuconate-semialdehyde/2-hydroxymuconate-6-semialdehyde dehydrogenase: X907_0751.
- 3-Oxoadipyl-CoA => Succinyl-CoA + Acetyl-CoA. Succinyl-CoA + Acetyl-CoA <=> CoA + 3-Oxoadipyl-CoA (R00829, EC 2.3.1.16). Catalysed by acetyl-CoA acyltransferase: X907_0700, X907_1232.
- 3-Hydroxypimeloyl-CoA => 3-Oxopimeloyl-CoA. 3-Hydroxypimeloyl-CoA + NAD+ <=> 3-Oxopimeloyl-CoA + NADH + H+ (R05305, EC 1.1.1.35). Catalysed by 3-hydroxyacyl-CoA dehydrogenase / enoyl-CoA hydratase / 3-hydroxybutyryl-CoA epimerase: X907_2246.
- 3-Oxopimeloyl-CoA => Glutaryl-CoA. 3-Oxopimeloyl-CoA + CoA <=> Glutaryl-CoA + Acetyl-CoA (R05586, EC 2.3.1.16). Catalysed by acetyl-CoA acyltransferase: X907_0700, X907_1232.
- Glutaryl-CoA => Crotonoyl-CoA. Glutaryl-CoA + Electron-transferring flavoprotein <=> Crotonoyl-CoA + Reduced electron-transferring flavoprotein + CO2 (R02488, EC 1.3.8.6). Catalysed by glutaryl-CoA dehydrogenase: X907_0760, X907_2008.
- Crotonoyl-CoA => (S)-3-Hydroxybutanoyl-CoA. (S)-3-Hydroxybutanoyl-CoA <=> Crotonoyl-CoA + H2O (R03026, EC 4.2.1.17). Catalysed by enoyl-CoA hydratase: X907_0612; 3-hydroxyacyl-CoA dehydrogenase / enoyl-CoA hydratase / 3-hydroxybutyryl-CoA epimerase: X907_2246.
- Acetoacetyl-CoA => Acetyl-CoA. 2 Acetyl-CoA <=> CoA + Acetoacetyl-CoA (R00238, EC 2.3.1.16, 2.3.1.9). Catalysed by acetyl-CoA C-acetyltransferase: X907_0700, X907_1240, X907_1241, X907_2247, X907_2368; acetyl-CoA acyltransferase: X907_0700, X907_1232.
